Organism: Salinicoccus kekensis. Proteins placed by automatic annotation (unreviewed entries).

Member: beta-ketoacyl-[acyl-carrier-protein] synthase III (EC 2.3.1.180); branched-chain beta-ketoacyl-[acyl-carrier-protein] synthase (EC 2.3.1.300). Genes: fabH (SAMN05878391_2546, A0A285USR4)
  malonyl-[ACP] + acetyl-CoA + H(+) = 3-oxobutanoyl-[ACP] + CO2 + CoA [RHEA:12080]
  2-methylpropanoyl-CoA + malonyl-[ACP] + H(+) = 4-methyl-3-oxopentanoyl-[ACP] + CO2 + CoA [RHEA:42268]
  3-methylbutanoyl-CoA + malonyl-[ACP] + H(+) = 5-methyl-3-oxohexanoyl-[ACP] + CO2 + CoA [RHEA:42272]
  (2S)-2-methylbutanoyl-CoA + malonyl-[ACP] + H(+) = (4S)-4-methyl-3-oxohexanoyl-[ACP] + CO2 + CoA [RHEA:42276]
Member: 3-oxoacyl-[acyl-carrier-protein] reductase (EC 1.1.1.100). Genes: SAMN05878391_0230 (A0A285U9D1)
  a (3R)-hydroxyacyl-[ACP] + NADP(+) = a 3-oxoacyl-[ACP] + NADPH + H(+) [RHEA:17397]
Member: beta-ketoacyl-[acyl-carrier-protein] synthase I (EC 2.3.1.41); beta-ketoacyl-[acyl-carrier-protein] synthase II (EC 2.3.1.179). Genes: SAMN05878391_2010 (A0A285UNQ8), SAMN05878391_2545 (A0A285UT13)
  a fatty acyl-[ACP] + malonyl-[ACP] + H(+) = a 3-oxoacyl-[ACP] + holo-[ACP] + CO2 [RHEA:22836]
  (9Z)-hexadecenoyl-[ACP] + malonyl-[ACP] + H(+) = 3-oxo-(11Z)-octadecenoyl-[ACP] + holo-[ACP] + CO2 [RHEA:55040]
Member: [acyl-carrier-protein] S-malonyltransferase (EC 2.3.1.39). Genes: SAMN05878391_0229 (A0A285U8K2)
  holo-[ACP] + malonyl-CoA = malonyl-[ACP] + CoA [RHEA:41792]
Other members. Genes: acpP (SAMN05878391_0231, A0A285U852), SAMN05878391_0516 (A0A285U9Z0)

Pathway: fatty acid biosynthesis (lipid metabolism) in Salinicoccus kekensis.
